Organism: Cenchrus purpureus
Source: MapMan bin assignment (PLAZA 5.0)

Genes assigned to this bin (10):
GWHGAORA040919, GWHGAORA049317, GWHGAORA016001, GWHGAORA040862, GWHGAORA015993, GWHGAORA049333, GWHGAORA034018, GWHGAORA058988, GWHGAORA041129, GWHGAORA006486

MapMan bin: Phytohormone action > brassinosteroid > perception and signal transduction > transcription factor (BES/BZR)
Identifier: 11.3.2.4
Parent bin: Phytohormone action > brassinosteroid > perception and signal transduction
